# Arginine and proline metabolism - Pygoscelis adeliae (Adelie penguin)
KEGG pathway padl00330
Organism: Pygoscelis adeliae (Adelie penguin) (Eukaryotes > Animals > Birds > other Neoaves)
The steps and any description are KEGG's general ones. This genome's genes are matched to them by orthology.
Only part of this genome's gene assignments is listed here.
Class: Metabolism > Amino acid metabolism

Proline metabolism (module M00972, complete in this genome):
1) L-Ornithine <=> L-Glutamate 5-semialdehyde. L-Ornithine + 2-Oxoglutarate <=> L-Glutamate 5-semialdehyde + L-Glutamate (R00667, EC 2.6.1.13). Catalysed by ornithine--oxo-acid transaminase: OAT (103918530).
2) L-Glutamate 5-semialdehyde <=> (S)-1-Pyrroline-5-carboxylate. L-Glutamate 5-semialdehyde <=> (S)-1-Pyrroline-5-carboxylate + H2O (R03314). Non-enzymatic.
3) (S)-1-Pyrroline-5-carboxylate <=> L-Proline. L-Proline + NAD+ <=> (S)-1-Pyrroline-5-carboxylate + NADH + H+ (R01248, EC 1.5.1.2). Catalysed by pyrroline-5-carboxylate reductase: PYCR1 (103917463), PYCR3 (103922162). Alternatively: L-Proline + NADP+ <=> (S)-1-Pyrroline-5-carboxylate + NADPH + H+ (R01251, EC 1.5.1.2). Catalysed by pyrroline-5-carboxylate reductase: PYCR1, PYCR3.
4) L-Proline => (S)-1-Pyrroline-5-carboxylate. L-Proline + Quinone <=> (S)-1-Pyrroline-5-carboxylate + Hydroquinone (R01253, EC 1.5.5.2). Catalysed by proline dehydrogenase: 103914440.

Proline biosynthesis, glutamate => proline (module M00015, complete in this genome):
1) L-Glutamate => L-Glutamyl 5-phosphate. ATP + L-Glutamate <=> ADP + L-Glutamyl 5-phosphate (R00239, EC 2.7.2.11). Catalysed by delta-1-pyrroline-5-carboxylate synthetase: ALDH18A1 (103918618).
2) L-Glutamyl 5-phosphate => L-Glutamate 5-semialdehyde. L-Glutamate 5-semialdehyde + Orthophosphate + NADP+ <=> L-Glutamyl 5-phosphate + NADPH + H+ (R03313, EC 1.2.1.41). Catalysed by delta-1-pyrroline-5-carboxylate synthetase: ALDH18A1.
3) L-Glutamate 5-semialdehyde <=> (S)-1-Pyrroline-5-carboxylate. L-Glutamate 5-semialdehyde <=> (S)-1-Pyrroline-5-carboxylate + H2O (R03314). Non-enzymatic.
4) (S)-1-Pyrroline-5-carboxylate <=> L-Proline. Reaction R01251 (PYCR1, PYCR3), as in step 3 of module M00972.

Polyamine biosynthesis, arginine => ornithine => putrescine (module M00134, complete in this genome):
1) L-Arginine => L-Ornithine. L-Arginine + H2O <=> L-Ornithine + Urea (R00551, EC 3.5.3.1). Catalysed by arginase: ARG2 (103914365).
2) L-Ornithine => Putrescine. L-Ornithine <=> Putrescine + CO2 (R00670, EC 4.1.1.17). Catalysed by ornithine decarboxylase: ODC1 (103924038).

GABA biosynthesis, eukaryotes, putrescine => GABA (module M00135, complete in this genome):
1) Putrescine => N-Acetylputrescine. Reaction R01156.
2) N-Acetylputrescine => N4-Acetylaminobutanal. N-Acetylputrescine + H2O + Oxygen <=> N4-Acetylaminobutanal + Ammonia + Hydrogen peroxide (R04025, EC 1.4.3.4). Catalysed by monoamine oxidase: 103912595, 103912610.
3) N4-Acetylaminobutanal => 4-Acetamidobutanoate. N4-Acetylaminobutanal + NAD+ + H2O <=> 4-Acetamidobutanoate + NADH + H+ (R05050, EC 1.2.1.3). Catalysed by aldehyde dehydrogenase (NAD+): 103913706, ALDH2 (103925670); aldehyde dehydrogenase family 9 member A1: ALDH9A1 (103914112); aldehyde dehydrogenase family 7 member A1: ALDH7A1 (103914477).
4) 4-Acetamidobutanoate => 4-Aminobutanoate. Reaction R01987.

Polyamine biosynthesis, arginine => agmatine => putrescine => spermidine (module M00133, partly present):
1) L-Arginine => Agmatine. L-Arginine <=> Agmatine + CO2 (R00566, EC 4.1.1.19). Catalysed by arginine decarboxylase: AZIN2 (103923779).
2) Agmatine => Putrescine. Reaction R01157.
3) New starting compound: S-Adenosyl-L-methionine => S-Adenosylmethioninamine. S-Adenosyl-L-methionine + H+ <=> S-Adenosylmethioninamine + CO2 (R00178, EC 4.1.1.50). Catalysed by S-adenosylmethionine decarboxylase: AMD1 (103918976).
4) S-Adenosylmethioninamine + Putrescine => Spermidine. S-Adenosylmethioninamine + Putrescine <=> 5'-Methylthioadenosine + Spermidine (R01920, EC 2.5.1.16). Catalysed by spermidine synthase: SRM (103918041).

Creatine pathway (module M00047, partly present):
1) L-Arginine <=> Guanidinoacetate. L-Arginine + Glycine <=> L-Ornithine + Guanidinoacetate (R00565, EC 2.1.4.1). Catalysed by glycine amidinotransferase: GATM (103922781).
2) Guanidinoacetate => Creatine. Reaction R01883.
3) Creatine => Phosphocreatine. ATP + Creatine <=> ADP + Phosphocreatine (R01881, EC 2.7.3.2). Catalysed by creatine kinase: 103914883, CKB (103920143), CKMT2 (103923427).
4) Phosphocreatine => Creatinine. Phosphocreatine <=> Creatinine + Orthophosphate (R07420). Non-enzymatic.

Further reactions:
* L-Glutamate 5-semialdehyde => L-Glutamate. L-Glutamate 5-semialdehyde + NADP+ + H2O <=> L-Glutamate + NADPH + H+ (R13148, EC 1.2.1.88). Catalysed by 1-pyrroline-5-carboxylate dehydrogenase: ALDH4A1 (103918014).
* L-Arginine => N(omega)-Hydroxyarginine. L-Arginine + Oxygen + NADPH + H+ <=> N(omega)-Hydroxyarginine + NADP+ + H2O (R00558, EC 1.14.13.39). Catalysed by nitric-oxide synthase, brain: NOS1 (103913684); nitric-oxide synthase, inducible: NOS2 (103912519).
* N(omega)-Hydroxyarginine => Nitric oxide. NADPH + 2 N(omega)-Hydroxyarginine + 2 Oxygen + H+ <=> NADP+ + 2 Nitric oxide + 2 L-Citrulline + 2 H2O (R00111, EC 1.14.13.39). Catalysed by nitric-oxide synthase, brain: NOS1; nitric-oxide synthase, inducible: NOS2.
* 4-Guanidinobutanoate <=> 4-Aminobutanoate. 4-Guanidinobutanoate + H2O <=> 4-Aminobutanoate + Urea (R01990, EC 3.5.3.7). Catalysed by taurocyamine/4-guanidinobutanoate/3-guanidinopropanoate hydrolase: AGMAT (103918065).
* 4-Aminobutanoate => 4-Guanidinobutanoate. L-Arginine + 4-Aminobutanoate <=> L-Ornithine + 4-Guanidinobutanoate (R01989, EC 2.1.4.1). Catalysed by glycine amidinotransferase: GATM.
* 4-Aminobutanoate => Homocarnosine. Homocarnosine + H2O <=> 4-Aminobutanoate + L-Histidine (R01992, EC 3.4.13.18, 3.4.13.20). Catalysed by beta-Ala-His dipeptidase: CNDP1 (103924881); cytosolic nonspecific dipeptidase: CNDP2 (103924880).
* 4-Aminobutyraldehyde => 4-Aminobutanoate. 4-Aminobutyraldehyde + NADP+ + H2O <=> 4-Aminobutanoate + NADPH + H+ (R01986, EC 1.2.1.3). Catalysed by aldehyde dehydrogenase (NAD+): 103913706, ALDH2; aldehyde dehydrogenase family 9 member A1: ALDH9A1; aldehyde dehydrogenase family 7 member A1: ALDH7A1.
* 4-Aminobutyraldehyde => 4-Aminobutanoate. 4-Aminobutyraldehyde + NAD+ + H2O <=> 4-Aminobutanoate + NADH + H+ (R02549, EC 1.2.1.3). Catalysed by aldehyde dehydrogenase (NAD+): 103913706, ALDH2; aldehyde dehydrogenase family 9 member A1: ALDH9A1; aldehyde dehydrogenase family 7 member A1: ALDH7A1.
* Putrescine => N-Acetylputrescine. Acetyl-CoA + Putrescine <=> CoA + N-Acetylputrescine (R01154, EC 2.3.1.57). Catalysed by diamine N-acetyltransferase: SAT1 (103914487).
* S-Adenosylmethioninamine + Spermidine => Spermine. S-Adenosylmethioninamine + Spermidine <=> 5'-Methylthioadenosine + Spermine (R02869, EC 2.5.1.22). Catalysed by spermine synthase: SMS (103914492).
* Spermine => Spermidine. Spermine + Oxygen + H2O <=> Spermidine + 3-Aminopropanal + Hydrogen peroxide (R09076, EC 1.5.3.16). Catalysed by spermine oxidase: SMOX (103923498).
* L-Glutamate 5-semialdehyde => L-Glutamate. L-Glutamate 5-semialdehyde + NAD+ + H2O <=> L-Glutamate + NADH + H+ (R00245, EC 1.2.1.88). Catalysed by 1-pyrroline-5-carboxylate dehydrogenase: ALDH4A1.
* (S)-1-Pyrroline-5-carboxylate => L-Glutamate. (S)-1-Pyrroline-5-carboxylate + NAD+ + 2 H2O <=> L-Glutamate + NADH + H+ (R00707, EC 1.2.1.88). Catalysed by 1-pyrroline-5-carboxylate dehydrogenase: ALDH4A1.
* L-Proline => Hydroxyproline. L-Proline + 2-Oxoglutarate + Oxygen <=> Hydroxyproline + Succinate + CO2 (R01252, EC 1.14.11.2). Catalysed by prolyl 4-hydroxylase: P4HA2 (103915798), P4HA1 (103918460).
* L-1-Pyrroline-3-hydroxy-5-carboxylate => Hydroxyproline. Hydroxyproline + NAD+ <=> L-1-Pyrroline-3-hydroxy-5-carboxylate + NADH + H+ (R03291, EC 1.5.1.2). Catalysed by pyrroline-5-carboxylate reductase: PYCR1, PYCR3.
* L-1-Pyrroline-3-hydroxy-5-carboxylate => Hydroxyproline. Hydroxyproline + NADP+ <=> L-1-Pyrroline-3-hydroxy-5-carboxylate + NADPH + H+ (R03293, EC 1.5.1.2). Catalysed by pyrroline-5-carboxylate reductase: PYCR1, PYCR3.
* L-4-Hydroxyglutamate semialdehyde => L-erythro-4-Hydroxyglutamate. L-erythro-4-Hydroxyglutamate + NADH + H+ <=> L-4-Hydroxyglutamate semialdehyde + NAD+ + H2O (R05051, EC 1.2.1.88). Catalysed by 1-pyrroline-5-carboxylate dehydrogenase: ALDH4A1.
* L-erythro-4-Hydroxyglutamate => (4R)-4-Hydroxy-2-oxoglutarate. L-erythro-4-Hydroxyglutamate + 2-Oxoglutarate <=> (4R)-4-Hydroxy-2-oxoglutarate + L-Glutamate (R05052, EC 2.6.1.1). Catalysed by aspartate aminotransferase, cytoplasmic: GOT1 (103916342); aspartate aminotransferase, mitochondrial: GOT2 (103922256).
* (4R)-4-Hydroxy-2-oxoglutarate => Glyoxylate + Pyruvate. (4R)-4-Hydroxy-2-oxoglutarate <=> Pyruvate + Glyoxylate (R00471, EC 4.1.3.16). Catalysed by 4-hydroxy-2-oxoglutarate aldolase: HOGA1 (103916280).
* L-1-Pyrroline-3-hydroxy-5-carboxylate => L-erythro-4-Hydroxyglutamate. L-1-Pyrroline-3-hydroxy-5-carboxylate + NAD+ + 2 H2O <=> L-erythro-4-Hydroxyglutamate + NADH + H+ (R04444, EC 1.2.1.88). Catalysed by 1-pyrroline-5-carboxylate dehydrogenase: ALDH4A1.
* L-1-Pyrroline-3-hydroxy-5-carboxylate => L-erythro-4-Hydroxyglutamate. L-1-Pyrroline-3-hydroxy-5-carboxylate + NADP+ + 2 H2O <=> L-erythro-4-Hydroxyglutamate + NADPH + H+ (R04445, EC 1.2.1.88). Catalysed by 1-pyrroline-5-carboxylate dehydrogenase: ALDH4A1.
* D-Proline => 1-Pyrroline-2-carboxylate. D-Proline + Oxygen <=> 1-Pyrroline-2-carboxylate + Hydrogen peroxide (R02894, EC 1.4.3.3). Catalysed by D-amino-acid oxidase: DAO (103925695).
* Peptide => L-Proline. Peptide + H2O <=> L-Proline + Peptide (R00135, EC 3.4.11.5). Catalysed by cytosol aminopeptidase: LAP3 (103917018).
* trans-3-Hydroxy-L-proline => 1-Pyrroline-2-carboxylate. trans-3-Hydroxy-L-proline <=> 1-Pyrroline-2-carboxylate + H2O (R04374, EC 4.2.1.77). Catalysed by trans-L-3-hydroxyproline dehydratase: L3HYPDH (103924269).

Modules complete in this genome:
* Polyamine biosynthesis, arginine => ornithine => putrescine (M00134)
* GABA biosynthesis, eukaryotes, putrescine => GABA (M00135)
* Proline biosynthesis, glutamate => proline (M00015)
* Proline degradation, proline => glutamate (M00970)
* Proline metabolism (M00972)
